Cell wall organisation > pectin > rhamnogalacturonan I
Arabidopsis thaliana, MapMan bin assignment (PLAZA 5.0)

Identifier: 21.3.2
Parent bin: Cell wall organisation > pectin
Child terms with annotated genes: Cell wall organisation > pectin > rhamnogalacturonan I > biosynthesis (9); Cell wall organisation > pectin > rhamnogalacturonan I > modification and degradation (31)

Cell wall organisation > pectin > rhamnogalacturonan I > biosynthesis (9):
- ARAD1 (Exostosin family protein)
- ARAD2 (Exostosin family protein)
- AT1G14020 (O-fucosyltransferase family protein)
- AT2G03280 (O-fucosyltransferase family protein)
- AT3G02250 (O-fucosyltransferase family protein)
- AT5G15740 (O-fucosyltransferase family protein)
- GALS1 (glycosyltransferase family protein (DUF23))
- GALS2 (glycosyltransferase family protein (DUF23))
- GALS3 (glycosyltransferase family protein (DUF23))

Cell wall organisation > pectin > rhamnogalacturonan I > modification and degradation (31):
- AT1G75620 (glyoxal oxidase-related protein)
- AT1G28240 (strawberry notch protein (DUF616))
- ASD1 (alpha-L-arabinofuranosidase 1)
- AT5G10560 (Glycosyl hydrolase family protein)
- BGAL12 (beta-galactosidase 12)
- AT5G09700 (Glycosyl hydrolase family protein)
- BGAL2 (beta-galactosidase 2)
- BGAL5 (beta-galactosidase 5)
- BGAL4 (beta-galactosidase 4)
- XYL4 (beta-D-xylosidase 4)
- AT2G16730 (glycosyl hydrolase family 35 protein)
- MUM2 (Glycosyl hydrolase family 35 protein)
- AT1G19900 (glyoxal oxidase-related protein)
- BGAL15 (beta-galactosidase 15)
- BGAL17 (beta-galactosidase 17)
- BGAL1 (beta galactosidase 1)
- TBL10 (trichome birefringence-like protein (DUF828))
- AT1G78060 (Glycosyl hydrolase family protein)
- BXL3 (beta-xylosidase 3)
- AT3G19620 (Glycosyl hydrolase family protein)
- TBL11 (TRICHOME BIREFRINGENCE-LIKE 11)
- BGAL8 (beta-galactosidase 8)
- BGAL3 (beta-galactosidase 3)
- BGAL14 (beta-galactosidase 14)
- BXL2 (beta-xylosidase 2)
- BGAL7 (beta-galactosidase 7)
- BXL1 (beta-xylosidase 1)
- AT1G53040 (tRNA (met) cytidine acetyltransferase, putative (DUF616))
- ASD2 (alpha-L-arabinofuranosidase 2)
- BGAL9 (beta galactosidase 9)
- BGAL11 (beta-galactosidase 11)
